# beta-Lactam resistance - Lactobacillus jensenii
KEGG pathway lje01501
Organism: Lactobacillus jensenii (Prokaryotes > Bacteria > Bacilli > Lactobacillus)
Projected from a reference pathway through KEGG orthologs, so not all of it need apply to this organism.
Class: Human Diseases > Drug resistance: antimicrobial

Interactions and regulation (reference wiring, genes placed by orthology)
- BUE77_07470 [penP] inhibits beta-Lactam antibiotics.
- beta-Lactam antibiotics inhibits BUE77_04490 [mrcA] and BUE77_06725 [pbp2A].

Genes
- BUE77_07470: serine hydrolase [K17836; EC 3.5.2.6]
- BUE77_04490: penicillin-binding protein [K05366; EC 2.4.99.28, 3.4.16.4]
- BUE77_06725: carboxypeptidase [K12555; EC 2.4.99.28, 3.4.16.4]
